Arginine biosynthesis in Arachidicoccus soli KIS59-12

Genome GCF_003600625.1 (Bacteroidota); 10 of 12 orthologous groups present.

- ArgA, N-acetylglutamate synthase (COG1246; EC 2.3.1.1): D6B99_RS16760 (WP_119990549.1, 144 aa)
- ArgB, N-acetylglutamate kinase (COG0548; EC 2.7.2.8): D6B99_RS01480 (WP_119984396.1, 263 aa)
- ArgC, N-acetyl-gamma-glutamylphosphate reductase (COG0002; EC 1.2.1.38): D6B99_RS01500 (WP_119990776.1, 330 aa)
- ArgD, Acetylornithine aminotransferase (COG4992; EC 2.6.1.11;EC 2.6.1.17): D6B99_RS01030 (WP_119984237.1, 394 aa), D6B99_RS01495 (WP_119984402.1, 386 aa), D6B99_RS08085 (WP_119986824.1, 409 aa)
- ArgE, Acetylornithine deacetylase (COG0624; EC 3.5.1.16): D6B99_RS01085 (WP_119984259.1, 456 aa), D6B99_RS01475 (WP_119984393.1, 369 aa)
- CarA, Carbamoylphosphate synthase small subunit (COG0505; EC 6.3.5.5): D6B99_RS12800 (WP_119989104.1, 366 aa)
- CarB, Carbamoylphosphate synthase large subunit (COG0458; EC 6.3.5.5): D6B99_RS04535 (WP_119985531.1, 397 aa), D6B99_RS11025 (WP_119988228.1, 548 aa)
- ArgF, Ornithine carbamoyltransferase (COG0078; EC 2.1.3.3): D6B99_RS01490 (WP_119984400.1, 338 aa)
- ArgG, Argininosuccinate synthase (COG0137; EC 6.3.4.5): D6B99_RS01505 (WP_119984404.1, 400 aa)
- ArgH, Argininosuccinate lyase (COG0165; EC 4.3.2.1): D6B99_RS01465 (WP_119984388.1, 443 aa)
Not found in this genome: ArgJ (COG1364), ArgD (COG0160)
